DTTP biosynthesis in Corynebacterium matruchotii ATCC 14266

Class: Pyrimidine metabolism. Proteins placed by automatic annotation (unreviewed entries).

Member: thymidylate synthase (EC 2.1.1.45). Genes: thyA (HMPREF0299_5653, E0DIY9)
  dUMP + (6R)-5,10-methylene-5,6,7,8-tetrahydrofolate = 7,8-dihydrofolate + dTMP [RHEA:12104]
Member: thymidylate synthase (FAD) (EC 2.1.1.148). Genes: thyX (HMPREF0299_6648, E0DFK4)
  dUMP + (6R)-5,10-methylene-5,6,7,8-tetrahydrofolate + NADPH + H(+) = dTMP + (6S)-5,6,7,8-tetrahydrofolate + NADP(+) [RHEA:29043]
